Riboflavin biosynthesis in Caloramator mitchellensis

Class: Cofactor biosynthesis. Proteins placed by automatic annotation (unreviewed entries).

Sub-pathway: 2-hydroxy-3-oxobutyl phosphate from D-ribulose 5-phosphate
Step 1 of 1: 3,4-dihydroxy-2-butanone-4-phosphate synthase (EC 4.1.99.12); GTP cyclohydrolase II (EC 3.5.4.25). Genes: ribBA (ABG79_00354, A0A0R3JVK2)
  D-ribulose 5-phosphate = (2S)-2-hydroxy-3-oxobutyl phosphate + formate + H(+) [RHEA:18457]
  GTP + 4 H2O = 2,5-diamino-6-hydroxy-4-(5-phosphoribosylamino)-pyrimidine + formate + 2 phosphate + 3 H(+) [RHEA:23704]

Sub-pathway: 5-amino-6-(D-ribitylamino)uracil from GTP
Step 2 of 4: diaminohydroxyphosphoribosylaminopyrimidine deaminase (EC 3.5.4.26); 5-amino-6-(5-phosphoribosylamino)uracil reductase (EC 1.1.1.193). Genes: ribD (ABG79_00356, A0A0R3JVH2)
  2,5-diamino-6-hydroxy-4-(5-phosphoribosylamino)-pyrimidine + H2O + H(+) = 5-amino-6-(5-phospho-D-ribosylamino)uracil + NH4(+) [RHEA:21868]
  5-amino-6-(5-phospho-D-ribitylamino)uracil + NADP(+) = 5-amino-6-(5-phospho-D-ribosylamino)uracil + NADPH + H(+) [RHEA:17845]

Sub-pathway: riboflavin from 2-hydroxy-3-oxobutyl phosphate and 5-amino-6-(D-ribitylamino)uracil
Step 1 of 2: 6,7-dimethyl-8-ribityllumazine synthase (EC 2.5.1.78). Genes: ribH (ABG79_00353, A0A0R3JVF7)
  (2S)-2-hydroxy-3-oxobutyl phosphate + 5-amino-6-(D-ribitylamino)uracil = 6,7-dimethyl-8-(1-D-ribityl)lumazine + phosphate + 2 H2O + H(+) [RHEA:26152]
